Phenylalanine metabolism in unclassified Ruminococcus (metagenomic species pangenome msp_0210)
Subsystem of Gut microbiome atlas model msp_0210, a genome-scale metabolic model of unclassified Ruminococcus (metagenomic species pangenome msp_0210). It holds 7 reactions.
The model file names no subsystems; reactions are grouped by the subsystem or pathway that their identifiers have in BiGG, VMH, KEGG or MetaCyc, so a group may be only a fragment of its pathway.

reaction | equation | compartment | EC | gene rule | PMID
rxn00171: acetaldehyde:NAD+ oxidoreductase (CoA-acetylating) | NAD + CoA + Acetaldehyde => NADH + Acetyl-CoA + H+ | cytosol | 1.2.1.10 | - | -
rxn00493: L-Phenylalanine:2-oxoglutarate aminotransferase | 2-Oxoglutarate + L-Phenylalanine <=> L-Glutamate + Phenylpyruvate | cytosol | 2.6.1.1, 2.6.1.1, 2.6.1.9, 2.6.1.5, 2.6.1.57, 2.6.1.58, 2.6.1.9 | - | -
rxn00540: 4-hydroxy-2-oxopentanoate pyruvate-lyase | Pyruvate + Acetaldehyde <=> 4-Hydroxy-2-oxovalerate | cytosol | 4.1.3.39 | - | -
rxn01004: Phenylpyruvate keto-enol-isomerase | enol-Phenylpyruvate => Phenylpyruvate | cytosol | 5.3.2.1 | - | -
rxn01772: Phenylglyoxylate:NAD+ oxidoreductase | NAD + CoA + Benzoylformate => NADH + CO2 + Benzoyl-CoA | cytosol | 1.2.1.58 | - | -
rxn01842: Phenylacetate:CoA ligase | ATP + CoA + PACT => PPi + AMP + Phenylacetyl-CoA | cytosol | 6.2.1.30 | - | -
rxn04750: (S)-3-hydroxyacyl-CoA:NAD+ oxidoreductase | NADH + H+ + 3-Oxoadipyl-CoA => NAD + (3S)-3-Hydroxyadipyl-CoA | cytosol | 1.1.1.35 | - | -